Protein homeostasis > ubiquitin-proteasome system > membrane-associated protein degradation > ER-associated protein degradation (ERAD) > substrate processing > deglycosylating peptide:N-glycanase (PNG1)
Helianthus annuus, MapMan bin assignment (PLAZA 5.0)

Identifier: 19.2.4.2.3.4
Parent bin: Protein homeostasis > ubiquitin-proteasome system > membrane-associated protein degradation > ER-associated protein degradation (ERAD) > substrate processing

Genes assigned to this bin (1):
- HanXRQChr09g0254821
